Alanine, aspartate and glutamate metabolism - Klebsiella aerogenes KCTC 2190
KEGG pathway eae00250
Organism: Klebsiella aerogenes KCTC 2190 (Prokaryotes > Bacteria > Enterobacteria > Klebsiella)
Derived from the reference map by orthology, which does not show that the pathway is active here.
Class: Metabolism > Amino acid metabolism

GABA (gamma-Aminobutyrate) shunt (module M00027, partly present)
1. L-Glutamate => 4-Aminobutanoate. Reaction R00261. No gene is listed for this step.
2. 4-Aminobutanoate <=> Succinate semialdehyde. 4-Aminobutanoate + 2-Oxoglutarate <=> Succinate semialdehyde + L-Glutamate (R01648, EC 2.6.1.19). Catalysed by 4-aminobutyrate aminotransferase: EAE_15910; 4-aminobutyrate aminotransferase / (S)-3-amino-2-methylpropionate transaminase / 5-aminovalerate transaminase: EAE_12070.
3. Succinate semialdehyde => Succinate. Succinate semialdehyde + NAD+ + H2O <=> Succinate + NADH + H+ (R00713, EC 1.2.1.16, 1.2.1.24). Catalysed by succinate-semialdehyde dehydrogenase / glutarate-semialdehyde dehydrogenase: EAE_10240, gabD (EAE_12075), EAE_15880; succinate-semialdehyde dehydrogenase: EAE_18620. Alternatively: Succinate semialdehyde + NADP+ + H2O <=> Succinate + NADPH + H+ (R00714, EC 1.2.1.16, 1.2.1.79). Catalysed by succinate-semialdehyde dehydrogenase / glutarate-semialdehyde dehydrogenase: EAE_10240, gabD, EAE_15880; succinate-semialdehyde dehydrogenase: EAE_18620.

Further reactions
* L-Glutamate <=> Ammonia + 2-Oxoglutarate. L-Glutamate + NAD+ + H2O <=> 2-Oxoglutarate + Ammonia + NADH + H+ (R00243, EC 1.4.1.3). Catalysed by glutamate dehydrogenase (NAD(P)+): EAE_20410.
* L-Glutamate <=> Ammonia + 2-Oxoglutarate. L-Glutamate + NADP+ + H2O <=> 2-Oxoglutarate + Ammonia + NADPH + H+ (R00248, EC 1.4.1.13, 1.4.1.3, 1.4.1.4). Catalysed by glutamate dehydrogenase (NAD(P)+): EAE_20410; glutamate dehydrogenase (NADP+): EAE_21655; glutamate synthase (NADPH) large chain: gltB (EAE_04490); glutamate synthase (NADPH) small chain: gltD (EAE_04495).
* L-Glutamine + 2-Oxoglutarate => L-Glutamate. 2 L-Glutamate + NADP+ <=> L-Glutamine + 2-Oxoglutarate + NADPH + H+ (R00114, EC 1.4.1.13). Catalysed by glutamate synthase (NADPH) large chain: gltB; glutamate synthase (NADPH) small chain: gltD.
* L-Glutamate => L-Glutamine. ATP + L-Glutamate + Ammonia <=> ADP + Orthophosphate + L-Glutamine (R00253, EC 6.3.1.2). Catalysed by glutamine synthetase: glnA (EAE_07350).
* L-Glutamine => Ammonia + L-Glutamate. L-Glutamine + H2O <=> L-Glutamate + Ammonia (R00256, EC 3.5.1.2, 6.3.5.5). Catalysed by glutaminase: EAE_18625; carbamoyl-phosphate synthase large subunit: carB (EAE_10985); carbamoyl-phosphate synthase small subunit: EAE_10980.
* L-Glutamine => Carbamoyl phosphate. 2 ATP + L-Glutamine + HCO3- + H2O <=> 2 ADP + Orthophosphate + L-Glutamate + Carbamoyl phosphate (R00575, EC 6.3.5.5). Catalysed by carbamoyl-phosphate synthase large subunit: carB; carbamoyl-phosphate synthase small subunit: EAE_10980.
* 2-Oxoglutaramate => 2-Oxoglutarate. 2-Oxoglutaramate + H2O <=> 2-Oxoglutarate + Ammonia (R00269, EC 3.5.1.3). Catalysed by omega-amidase: EAE_11865.
* L-Glutamine => D-Glucosamine 6-phosphate. L-Glutamine + D-Fructose 6-phosphate <=> L-Glutamate + D-Glucosamine 6-phosphate (R00768, EC 2.6.1.16). Catalysed by glutamine---fructose-6-phosphate transaminase (isomerizing): EAE_07150.
* L-Glutamine => 5-Phosphoribosylamine. 5-Phosphoribosylamine + Diphosphate + L-Glutamate <=> L-Glutamine + 5-Phospho-alpha-D-ribose 1-diphosphate + H2O (R01072, EC 2.4.2.14). Catalysed by amidophosphoribosyltransferase: EAE_24560.
* (S)-1-Pyrroline-5-carboxylate <=> L-Glutamate. (S)-1-Pyrroline-5-carboxylate + NAD+ + 2 H2O <=> L-Glutamate + NADH + H+ (R00707, EC 1.2.1.88). Catalysed by RHH-type transcriptional regulator, proline utilization regulon repressor / proline dehydrogenase / delta 1-pyrroline-5-carboxylate dehydrogenase: putA (EAE_16050).
* (S)-1-Pyrroline-5-carboxylate <=> L-Glutamate. (S)-1-Pyrroline-5-carboxylate + NADP+ + 2 H2O <=> L-Glutamate + NADPH + H+ (R00708, EC 1.2.1.88). Catalysed by RHH-type transcriptional regulator, proline utilization regulon repressor / proline dehydrogenase / delta 1-pyrroline-5-carboxylate dehydrogenase: putA.
* L-Alanine <=> Pyruvate. L-Alanine + 2-Oxoglutarate <=> Pyruvate + L-Glutamate (R00258, EC 2.6.1.2). Catalysed by alanine-synthesizing transaminase: EAE_24440.
* 2-Oxosuccinamate => Oxaloacetate. 2-Oxosuccinamate + H2O <=> Oxaloacetate + Ammonia (R00348, EC 3.5.1.3). Catalysed by omega-amidase: EAE_11865.
* L-Aspartate <=> Oxaloacetate. L-Aspartate + 2-Oxoglutarate <=> Oxaloacetate + L-Glutamate (R00355, EC 2.6.1.1). Catalysed by aspartate aminotransferase: EAE_15240.
* L-Aspartate => Oxaloacetate. L-Aspartate + H2O + Oxygen <=> Oxaloacetate + Ammonia + Hydrogen peroxide (R00357, EC 1.4.3.16). Catalysed by L-aspartate oxidase: EAE_00965.
* L-Aspartate => L-Asparagine. ATP + L-Aspartate + Ammonia <=> AMP + Diphosphate + L-Asparagine (R00483, EC 6.3.1.1). Catalysed by aspartate--ammonia ligase: EAE_07225.
* L-Asparagine => L-Aspartate. L-Asparagine + H2O <=> L-Aspartate + Ammonia (R00485, EC 3.5.1.1). Catalysed by L-asparaginase: ansA (EAE_21695); L-asparaginase / beta-aspartyl-peptidase: EAE_14740.
* L-Aspartate => Fumarate. L-Aspartate <=> Fumarate + Ammonia (R00490, EC 4.3.1.1). Catalysed by aspartate ammonia-lyase: aspA (EAE_09115).
* L-Aspartate <=> L-Asparagine. ATP + L-Aspartate + L-Glutamine + H2O <=> AMP + Diphosphate + L-Asparagine + L-Glutamate (R00578, EC 6.3.5.4). Catalysed by asparagine synthase (glutamine-hydrolysing): asnB (EAE_13970).
* L-Aspartate => N6-(1,2-Dicarboxyethyl)-AMP. GTP + IMP + L-Aspartate <=> GDP + Orthophosphate + N6-(1,2-Dicarboxyethyl)-AMP (R01135, EC 6.3.4.4). Catalysed by adenylosuccinate synthase: EAE_09345.
* N6-(1,2-Dicarboxyethyl)-AMP => Fumarate. N6-(1,2-Dicarboxyethyl)-AMP <=> Fumarate + AMP (R01083, EC 4.3.2.2). Catalysed by adenylosuccinate lyase: EAE_16565.
* L-Aspartate => N-Carbamoyl-L-aspartate. Carbamoyl phosphate + L-Aspartate <=> Orthophosphate + N-Carbamoyl-L-aspartate (R01397, EC 2.1.3.2). Catalysed by aspartate carbamoyltransferase catalytic subunit: pyrB (EAE_09725); aspartate carbamoyltransferase regulatory subunit: EAE_09720.
* L-Aspartate => N-(L-Arginino)succinate. ATP + L-Citrulline + L-Aspartate <=> AMP + Diphosphate + N-(L-Arginino)succinate (R01954, EC 6.3.4.5). Catalysed by argininosuccinate synthase: EAE_04290.
* N-(L-Arginino)succinate => Fumarate. N-(L-Arginino)succinate <=> Fumarate + L-Arginine (R01086, EC 4.3.2.1). Catalysed by argininosuccinate lyase: EAE_07655.
